Murein Recycling in Massilia niastensis DSM 21313
Subsystem of EMBL GEMs Massilia niastensis DSM 21313, a genome-scale metabolic model of Massilia niastensis DSM 21313. It holds 32 reactions and 23 genes.
The model file names no subsystems; reactions are grouped by the subsystem or pathway that their identifiers have in BiGG, VMH, KEGG or MetaCyc, so a group may be only a fragment of its pathway.

1. D-alanine-D-alanine dipeptidase, EC 3.4.13.22
   D-Alanyl-D-alanine + H2O → 2 D-Alanine  (cytosol)
   Genes: WP_020656011.1

2. L-alanyl-gamma-glutamate epimerase, EC 5.1.1.20
   L-alanine-D-glutamate ⇌ L-alanine-L-glutamate  (cytosol)

3. L-alanyl-gamma-L-glutamate peptidase, EC 3.4.13.18
   L-alanine-L-glutamate + H2O → L-Alanine + L-Glutamate  (cytosol)

4. Murein D,D-endopeptidase (murein5px4p) (periplasm)
   H2O + Two disacharide linked murein units, pentapeptide crosslinked tetrapeptide (A2pm->D-ala) (middle of chain) → Two linked disacharide pentapeptide and tetrapeptide murein units (uncrosslinked, middle of chain)  (periplasm)
   Genes: WP_020656008.1 or WP_051109958.1

5. Murein D,D-endopeptidase (murein4px4px4p) (periplasm)
   H2O + Three disacharide linked murein units (tetrapeptide crosslinked tetrapeptide (A2pm->D-ala) & tetrapeptide corsslinked tetrapeptide (A2pm->D-ala)) (middle of chain) → Three disacharide linked murein units (tetrapeptide crosslinked tetrapeptide (A2pm->D-ala), one uncrosslinked tetrapaptide) (middle of chain)  (periplasm)
   Genes: WP_020656008.1 or WP_051109958.1

6. Murein lytic transglycosylase (murein4px4p4p) (periplasm)
   Three disacharide linked murein units (tetrapeptide crosslinked tetrapeptide (A2pm->D-ala), one uncrosslinked tetrapaptide) (middle of chain) → N-Acetyl-D-glucosamine(anhydrous)N-Acetylmuramyl-tetrapeptide + Two disacharide linked murein units, tetrapeptide corsslinked tetrapeptide (A2pm->D-ala) (middle of chain)  (periplasm)
   Genes: WP_020651966.1 or WP_020652524.1 or WP_020653753.1 or WP_020654281.1 or WP_051109951.1

7. N-Acetyl-D-glucosamine(anhydrous)N-Acetylmuramyl-tetrapeptide amidase (periplasm)
   N-Acetyl-D-glucosamine(anhydrous)N-Acetylmuramyl-tetrapeptide + H2O → L-alanine-D-glutamate-meso-2,6-diaminoheptanedioate-D-alanine + N-Acetyl-D-glucosamine(anhydrous)N-Acetylmuramic acid  (periplasm)
   Genes: WP_020655636.1

8. GlcNAc-anhMurNAc transport in via proton symport (periplasm)
   N-Acetyl-D-glucosamine(anhydrous)N-Acetylmuramic acid [periplasm] + H+ [periplasm] → N-Acetyl-D-glucosamine(anhydrous)N-Acetylmuramic acid [cytosol] + H+ [cytosol]
   Genes: WP_020654460.1 or WP_020656017.1

9. N-Acetyl-D-glucosamine(anhydrous)N-Acetylmuramyl beta -1,4-N-acetylglucosaminidase
   N-Acetyl-D-glucosamine(anhydrous)N-Acetylmuramic acid + H2O → N-Acetyl-D-glucosamine + 1,6-anhydrous-N-Acetylmuramate  (cytosol)
   Genes: WP_020652470.1

10. N-acetylglucosamine kinase, EC 2.7.1.59
   N-Acetyl-D-glucosamine + ATP → N-Acetyl-D-glucosamine 6-phosphate + ADP + H+  (cytosol)
   Genes: WP_026354461.1

11. 1,6-anhydrous-N-Acetylmuramate kinase
   1,6-anhydrous-N-Acetylmuramate + ATP + H2O → N-acetylmuramate 6-phosphate + ADP + H+  (cytosol)
   Genes: WP_020655845.1

12. GlcNAc-anhMurNAc tetrapeptide transport in via proton symport (periplasm)
   N-Acetyl-D-glucosamine(anhydrous)N-Acetylmuramyl-tetrapeptide [periplasm] + H+ [periplasm] → N-Acetyl-D-glucosamine(anhydrous)N-Acetylmuramyl-tetrapeptide [cytosol] + H+ [cytosol]
   Genes: WP_020654460.1 or WP_020656017.1

13. N-Acetyl-D-glucosamine(anhydrous)N-Acetylmuramyl-tetrapeptide amidase
   N-Acetyl-D-glucosamine(anhydrous)N-Acetylmuramyl-tetrapeptide + H2O → L-alanine-D-glutamate-meso-2,6-diaminoheptanedioate-D-alanine + N-Acetyl-D-glucosamine(anhydrous)N-Acetylmuramic acid  (cytosol)
   Genes: WP_020656013.1

14. Tetrapeptide L,D-carboxypeptidase
   L-alanine-D-glutamate-meso-2,6-diaminoheptanedioate-D-alanine + H2O → L-alanine-D-glutamate-meso-2,6-diaminoheptanedioate + D-Alanine  (cytosol)
   Genes: WP_020654087.1

15. UDP-N-acetylmuramate:L-alanyl-gamma-D-glutamyl-meso-diaminopimelate ligase
   L-alanine-D-glutamate-meso-2,6-diaminoheptanedioate + ATP + UDP-N-acetylmuramate → ADP + H+ + Phosphate + UDP-N-acetylmuramoyl-L-alanyl-D-gamma-glutamyl-meso-2,6-diaminopimelate  (cytosol)
   Genes: WP_084676918.1

16. UDP-N-acetylmuramate:L-alanyl-gamma-D-glutamyl-meso-diaminopimelate-D-alanine ligase
   L-alanine-D-glutamate-meso-2,6-diaminoheptanedioate-D-alanine + ATP + UDP-N-acetylmuramate → ADP + H+ + Phosphate + UDP-N-acetylmuramoyl-L-alanyl-D-gamma-glutamyl-meso-2,6-diaminopimelate-D-alanine  (cytosol)
   Genes: WP_084676918.1

17. UDP-N-acetylmuramoyl-L-alanyl-D-gamma-glutamyl-meso-2,6-diaminopimelate-D-alanine L,D-carboxypeptidase
   H2O + UDP-N-acetylmuramoyl-L-alanyl-D-gamma-glutamyl-meso-2,6-diaminopimelate-D-alanine → D-Alanine + UDP-N-acetylmuramoyl-L-alanyl-D-gamma-glutamyl-meso-2,6-diaminopimelate  (cytosol)
   Genes: WP_020654087.1

18. N-Acetyl-D-glucosamine(anhydrous)N-Acetylmuramyl-tetrapeptide L,D-carboxypeptidase
   N-Acetyl-D-glucosamine(anhydrous)N-Acetylmuramyl-tetrapeptide + H2O → D-Alanine + N-Acetyl-D-glucosamine(anhydrous)N-Acetylmuramyl-tripeptide  (cytosol)
   Genes: WP_020654087.1

19. N-Acetyl-D-glucosamine(anhydrous)N-Acetylmuramyl-tripeptide amidase
   N-Acetyl-D-glucosamine(anhydrous)N-Acetylmuramyl-tripeptide + H2O → L-alanine-D-glutamate-meso-2,6-diaminoheptanedioate + N-Acetyl-D-glucosamine(anhydrous)N-Acetylmuramic acid  (cytosol)
   Genes: WP_020656013.1

20. N-Acetyl-D-glucosamine(anhydrous)N-Acetylmuramyl-tripeptide beta -1,4-N-acetylglucosaminidase
   N-Acetyl-D-glucosamine(anhydrous)N-Acetylmuramyl-tripeptide + H2O → N-Acetyl-D-glucosamine + 1,6-anhydrous-N-Acetylmuramyl-tripeptide  (cytosol)
   Genes: WP_020652470.1

21. Anhydrous-N-Acetylmuramyl-tripeptide amidase
   1,6-anhydrous-N-Acetylmuramyl-tripeptide + H2O → L-alanine-D-glutamate-meso-2,6-diaminoheptanedioate + 1,6-anhydrous-N-Acetylmuramate  (cytosol)
   Genes: WP_020656013.1

22. N-Acetyl-D-glucosamine(anhydrous)N-Acetylmuramyl-tetrapeptide beta -1,4-N-acetylglucosaminidase
   N-Acetyl-D-glucosamine(anhydrous)N-Acetylmuramyl-tetrapeptide + H2O → N-Acetyl-D-glucosamine + 1,6-anhydrous-N-Acetylmuramyl-tetrapeptide  (cytosol)
   Genes: WP_020652470.1

23. Anhydrous-N-Acetylmuramyl-tetrapeptide amidase
   1,6-anhydrous-N-Acetylmuramyl-tetrapeptide + H2O → L-alanine-D-glutamate-meso-2,6-diaminoheptanedioate-D-alanine + 1,6-anhydrous-N-Acetylmuramate  (cytosol)
   Genes: WP_020656013.1

24. Anhydrous-N-Acetylmuramyl-tetrapeptide L,D-carboxypeptidase
   1,6-anhydrous-N-Acetylmuramyl-tetrapeptide + H2O → D-Alanine + 1,6-anhydrous-N-Acetylmuramyl-tripeptide  (cytosol)
   Genes: WP_020654087.1

25. Murein D,D-endopeptidase (murein4px4p) (periplasm)
   H2O + Two disacharide linked murein units, tetrapeptide corsslinked tetrapeptide (A2pm->D-ala) (middle of chain) → Two linked disacharide tetrapeptide murein units (uncrosslinked, middle of chain)  (periplasm)
   Genes: WP_020656008.1 or WP_051109958.1

26. Murein lytic transglycosylase (murein4p4p) (periplasm)
   Two linked disacharide tetrapeptide murein units (uncrosslinked, middle of chain) → 2 N-Acetyl-D-glucosamine(anhydrous)N-Acetylmuramyl-tetrapeptide  (periplasm)
   Genes: WP_020651966.1 or WP_020652524.1 or WP_020653753.1 or WP_020654281.1 or WP_051109951.1

27. Murein L,D-endopeptidase (murein3px3p) (periplasm)
   H2O + Two disacharide linked murein units, tripeptide crosslinked tripeptide (A2pm->A2pm) (middle of chain) → Two linked disacharide tripeptide murein units (uncrosslinked, middle of chain)  (periplasm)
   Genes: WP_020651837.1 or WP_020651864.1 or WP_020652463.1 or WP_020654675.1 or WP_020655846.1 or WP_026354371.1

28. Murein lytic transglycosylase (murein3p3p) (periplasm)
   Two linked disacharide tripeptide murein units (uncrosslinked, middle of chain) → 2 N-Acetyl-D-glucosamine(anhydrous)N-Acetylmuramyl-tripeptide  (periplasm)
   Genes: WP_020651966.1 or WP_020652524.1 or WP_020653753.1 or WP_020654281.1 or WP_051109951.1

29. N-Acetyl-D-glucosamine(anhydrous)N-Acetylmuramyl-tripeptide amidase (periplasm)
   N-Acetyl-D-glucosamine(anhydrous)N-Acetylmuramyl-tripeptide + H2O → L-alanine-D-glutamate-meso-2,6-diaminoheptanedioate + N-Acetyl-D-glucosamine(anhydrous)N-Acetylmuramic acid  (periplasm)
   Genes: WP_020655636.1

30. GlcNAc-anhMurNAc tripeptide transport in via proton symport (periplasm)
   N-Acetyl-D-glucosamine(anhydrous)N-Acetylmuramyl-tripeptide [periplasm] + H+ [periplasm] → N-Acetyl-D-glucosamine(anhydrous)N-Acetylmuramyl-tripeptide [cytosol] + H+ [cytosol]
   Genes: WP_020654460.1 or WP_020656017.1

31. Murein L,D-endopeptidase (murein5px3p) (periplasm)
   H2O + Two disacharide linked murein units, pentapeptide corsslinked tripeptide (A2pm->A2pm) (middle of chain) → Two linked disacharide pentapeptide and tripeptide murein units (uncrosslinked, middle of chain)  (periplasm)
   Genes: WP_020651837.1 or WP_020651864.1 or WP_020652463.1 or WP_020654675.1 or WP_020655846.1 or WP_026354371.1

32. Murein lytic transglycosylase (murein4p3p) (periplasm)
   Two linked disacharide tetrapeptide and tripeptide murein units (uncrosslinked, middle of chain) → N-Acetyl-D-glucosamine(anhydrous)N-Acetylmuramyl-tripeptide + N-Acetyl-D-glucosamine(anhydrous)N-Acetylmuramyl-tetrapeptide  (periplasm)
   Genes: WP_020651966.1 or WP_020652524.1 or WP_020653753.1 or WP_020654281.1 or WP_051109951.1